A KEGG organism pathway
Organism: Leuresthes tenuis (California grunion) (Eukaryotes > Animals > Fishes > other Teleostei)
The steps and any description are KEGG's general ones. This genome's genes are matched to them by orthology.
Only part of this genome's gene assignments is listed here.

Reaction sequence 1 (genes listed for only part of it):
Step 1: L-Glutamate => 4-Aminobutanoate. L-Glutamate <=> 4-Aminobutanoate + CO2 (R00261, EC 4.1.1.15). Catalysed by glutamate decarboxylase: 140319438.
Step 2: 4-Aminobutanoate <=> Succinate semialdehyde. Reaction R01648 or R10178.
Step 3: Succinate semialdehyde => Succinate. Succinate semialdehyde + NAD+ + H2O <=> Succinate + NADH + H+ (R00713, EC 1.2.1.24). Catalysed by succinate-semialdehyde dehydrogenase: aldh5a1 (140315870).

Further reactions:
  L-Glutamate <=> Ammonia + 2-Oxoglutarate. L-Glutamate + NAD+ + H2O <=> 2-Oxoglutarate + Ammonia + NADH + H+ (R00243, EC 1.4.1.3). Catalysed by glutamate dehydrogenase (NAD(P)+): glud1b (140278741), 140312685.
  L-Glutamate <=> Ammonia + 2-Oxoglutarate. L-Glutamate + NADP+ + H2O <=> 2-Oxoglutarate + Ammonia + NADPH + H+ (R00248, EC 1.4.1.3). Catalysed by glutamate dehydrogenase (NAD(P)+): glud1b, 140312685.
  L-Glutamate => L-Glutamine. ATP + L-Glutamate + Ammonia <=> ADP + Orthophosphate + L-Glutamine (R00253, EC 6.3.1.2). Catalysed by glutamine synthetase: glula (140269388), 140277234.
  L-Glutamine => Ammonia + L-Glutamate. L-Glutamine + H2O <=> L-Glutamate + Ammonia (R00256, EC 3.5.1.2, 6.3.5.5). Catalysed by glutaminase: gls2a (140272290), glsa (140281073), gls2b (140303124), 140318997; carbamoyl-phosphate synthase / aspartate carbamoyltransferase / dihydroorotase: cad (140266648).
  L-Glutamine => Carbamoyl phosphate. 2 ATP + L-Glutamine + HCO3- + H2O <=> 2 ADP + Orthophosphate + L-Glutamate + Carbamoyl phosphate (R00575, EC 6.3.5.5). Catalysed by carbamoyl-phosphate synthase / aspartate carbamoyltransferase / dihydroorotase: cad.
  2-Oxoglutaramate => 2-Oxoglutarate. 2-Oxoglutaramate + H2O <=> 2-Oxoglutarate + Ammonia (R00269, EC 3.5.1.3). Catalysed by omega-amidase: nit2 (140312282).
  L-Glutamine => D-Glucosamine 6-phosphate. L-Glutamine + D-Fructose 6-phosphate <=> L-Glutamate + D-Glucosamine 6-phosphate (R00768, EC 2.6.1.16). Catalysed by glutamine---fructose-6-phosphate transaminase (isomerizing): 140310071, gfpt2 (140318148).
  L-Glutamine => 5-Phosphoribosylamine. 5-Phosphoribosylamine + Diphosphate + L-Glutamate <=> L-Glutamine + 5-Phospho-alpha-D-ribose 1-diphosphate + H2O (R01072, EC 2.4.2.14). Catalysed by amidophosphoribosyltransferase: ppat (140312220).
  L-Alanine => Pyruvate. L-Alanine + Glyoxylate <=> Pyruvate + Glycine (R00369, EC 2.6.1.44). Catalysed by alanine-glyoxylate transaminase / serine-glyoxylate transaminase / serine-pyruvate transaminase: agxtb (140268331), agxta (140312345).
  2-Oxosuccinamate => Oxaloacetate. 2-Oxosuccinamate + H2O <=> Oxaloacetate + Ammonia (R00348, EC 3.5.1.3). Catalysed by omega-amidase: nit2.
  L-Aspartate <=> Oxaloacetate. L-Aspartate + 2-Oxoglutarate <=> Oxaloacetate + L-Glutamate (R00355, EC 2.6.1.1). Catalysed by aspartate aminotransferase, mitochondrial: got2b (140301847).
  D-Aspartate => Oxaloacetate. D-Aspartate + H2O + Oxygen <=> Oxaloacetate + Ammonia + Hydrogen peroxide (R00359, EC 1.4.3.1). Catalysed by D-aspartate oxidase: ddo (140270213).
  L-Asparagine => L-Aspartate. L-Asparagine + H2O <=> L-Aspartate + Ammonia (R00485, EC 3.5.1.1). Catalysed by L-asparaginase / beta-aspartyl-peptidase: 140313150, asrgl1 (140313409).
  L-Aspartate => N-Acetyl-L-aspartate. Acetyl-CoA + L-Aspartate <=> CoA + N-Acetyl-L-aspartate (R00487, EC 2.3.1.17). Catalysed by aspartate N-acetyltransferase: aspnat (140282145), 140304954.
  L-Aspartate <=> L-Asparagine. ATP + L-Aspartate + L-Glutamine + H2O <=> AMP + Diphosphate + L-Asparagine + L-Glutamate (R00578, EC 6.3.5.4). Catalysed by asparagine synthase (glutamine-hydrolysing): asns (140275368).
  L-Aspartate => N6-(1,2-Dicarboxyethyl)-AMP. GTP + IMP + L-Aspartate <=> GDP + Orthophosphate + N6-(1,2-Dicarboxyethyl)-AMP (R01135, EC 6.3.4.4). Catalysed by adenylosuccinate synthase: adss1 (140269960), adss2l (140279671), adss2 (140312876).
  N6-(1,2-Dicarboxyethyl)-AMP => Fumarate. N6-(1,2-Dicarboxyethyl)-AMP <=> Fumarate + AMP (R01083, EC 4.3.2.2). Catalysed by adenylosuccinate lyase: adsl (140273353).
  L-Aspartate => N-Carbamoyl-L-aspartate. Carbamoyl phosphate + L-Aspartate <=> Orthophosphate + N-Carbamoyl-L-aspartate (R01397, EC 2.1.3.2). Catalysed by carbamoyl-phosphate synthase / aspartate carbamoyltransferase / dihydroorotase: cad.
  L-Aspartate => N-(L-Arginino)succinate. ATP + L-Citrulline + L-Aspartate <=> AMP + Diphosphate + N-(L-Arginino)succinate (R01954, EC 6.3.4.5). Catalysed by argininosuccinate synthase: ass1 (140277069).
  N-(L-Arginino)succinate => Fumarate. N-(L-Arginino)succinate <=> Fumarate + L-Arginine (R01086, EC 4.3.2.1). Catalysed by argininosuccinate lyase: asl (140280000).

Name of this pathway: Alanine, aspartate and glutamate metabolism - Leuresthes tenuis (California grunion)
KEGG pathway ltu00250
Class: Metabolism > Amino acid metabolism
